MapMan bin: Lipid metabolism > lipid degradation > fatty acid degradation
Species: Citrus clementina
Database: MapMan bin assignment (PLAZA 5.0)
Identifier: 5.7.3
Parent bin: Lipid metabolism > lipid degradation
Child terms with annotated genes: Lipid metabolism > lipid degradation > fatty acid degradation > peroxisomal long-chain acyl-CoA synthetase (LACS6/7) (2); Lipid metabolism > lipid degradation > fatty acid degradation > core beta-oxidation (9); Lipid metabolism > lipid degradation > fatty acid degradation > alternative beta-oxidation (3); Lipid metabolism > lipid degradation > fatty acid degradation > alpha-oxidation (3); Lipid metabolism > lipid degradation > fatty acid degradation > auxiliary degradation activities (8); Lipid metabolism > lipid degradation > fatty acid degradation > glyoxylate cycle (11)

Lipid metabolism > lipid degradation > fatty acid degradation > peroxisomal long-chain acyl-CoA synthetase (LACS6/7) (2):
- LOC18033222 (long chain acyl-CoA synthetase 6, peroxisomal)
- LOC18042917 (long chain acyl-CoA synthetase 7, peroxisomal)

Lipid metabolism > lipid degradation > fatty acid degradation > core beta-oxidation (9):
- LOC18032615 (3-ketoacyl-CoA thiolase 2, peroxisomal)
- LOC18032845 (peroxisomal fatty acid beta-oxidation multifunctional protein MFP2)
- LOC18036670 (acyl-coenzyme A oxidase 2, peroxisomal)
- LOC18037981 (acyl-coenzyme A oxidase 4, peroxisomal)
- LOC18038330 (acyl-coenzyme A oxidase 4, peroxisomal)
- LOC18038331 (acyl-coenzyme A oxidase 4, peroxisomal)
- LOC18047636 (3-ketoacyl-CoA thiolase 2, peroxisomal)
- LOC18051504 (acyl-coenzyme A oxidase 3, peroxisomal)
- LOC18055962 (peroxisomal fatty acid beta-oxidation multifunctional protein AIM1)

Lipid metabolism > lipid degradation > fatty acid degradation > alternative beta-oxidation (3):
LOC18032950, LOC18040657, LOC18032954

Lipid metabolism > lipid degradation > fatty acid degradation > alpha-oxidation (3):
LOC18056133, LOC18050569, Ciclev10014631m.g

Lipid metabolism > lipid degradation > fatty acid degradation > auxiliary degradation activities (8):
- LOC18031822 (peroxisomal 2,4-dienoyl-CoA reductase)
- LOC18032194 (enoyl-CoA delta isomerase 2, peroxisomal)
- LOC18032850 (enoyl-CoA delta isomerase 2, peroxisomal)
- LOC18044688 (delta(3,5)-Delta(2,4)-dienoyl-CoA isomerase, peroxisomal)
- LOC18045285 (enoyl-CoA delta isomerase 1, peroxisomal)
- LOC18050910 (acyl-acyl carrier protein thioesterase ATL3, chloroplastic)
- LOC18051824 (enoyl-CoA delta isomerase 1, peroxisomal)
- LOC18052003 (peroxisomal 2,4-dienoyl-CoA reductase)

Lipid metabolism > lipid degradation > fatty acid degradation > glyoxylate cycle (11):
LOC18031272, LOC18031755, LOC18031784, LOC18034657, LOC18036869, LOC18037781, LOC18046713, LOC18050404, LOC18050457, LOC18052589, LOC18055416
